One subsystem of EMBL GEMs Puniceibacterium sediminis DSM 29052, a genome-scale metabolic model of Puniceibacterium sediminis DSM 29052: 12 reactions and 10 genes.
The model file names no subsystems; reactions are grouped by the subsystem or pathway that their identifiers have in BiGG, VMH, KEGG or MetaCyc, so a group may be only a fragment of its pathway.

1. Arginase, EC 3.5.3.1
   L-Arginine + H2O → Urea + L Ornithine  (cytosol)
   Genes: WP_089270564.1

2. Ornithine carbamoyltransferase, EC 2.1.3.3
   Carbamoyl phosphate + L Ornithine ⇌ L-Citrulline + H+ + Phosphate  (cytosol)
   Genes: WP_089271647.1

3. Dihydroxy acid dehydratase  2 3 dihydroxy 3 methylpentanoate
   (R)-2,3-Dihydroxy-3-methylpentanoate → H2O + R 2 Oxo 3 methylpentanoate  (cytosol)
   Genes: WP_089270996.1

4. Isoleucine dehydrogenase, EC 1.4.1.20, 1.4.1.9
   H2O + L-Isoleucine + NAD+ ⇌ H+ + NADH + Ammonium + R 2 Oxo 3 methylpentanoate  (cytosol)

5. Gamma glutamyltransferase, EC 3.4.19, 3.4.19.13
   Reduced glutathione + H2O ⇌ Cys-Gly + L-Glutamate  (extracellular space)
   Genes: WP_089272202.1

6. Imidazoleglycerol phosphate dehydratase, EC 4.2.1.19
   D-erythro-1-(Imidazol-4-yl)glycerol 3-phosphate + H+ → H2O + 3-(Imidazol-4-yl)-2-oxopropyl phosphate  (cytosol)
   Genes: WP_089268667.1

7. Histidinol phosphate transaminase, EC 2.6.1.9
   L-Glutamate + 3-(Imidazol-4-yl)-2-oxopropyl phosphate → 2-Oxoglutarate + H+ + L-Histidinol phosphate  (cytosol)
   Genes: WP_089268666.1 or WP_089269455.1

8. Tryptophanase  L cysteine, EC 4.4.1.1, 4.4.1.28, 4.4.1.8
   L-Cysteine + H2O → H+ + Hydrogen sulfide + Ammonium + Pyruvate  (cytosol)
   Genes: WP_089269635.1

9. L methionine R oxide reductase  trdrd
   Reduced thioredoxin + L methionine R oxide → H2O + L-Methionine + Oxidized thioredoxin  (cytosol)
   Genes: WP_089270293.1

10. L methionine R oxide  H2O2
   Hydrogen peroxide + L-Methionine → H2O + L methionine R oxide  (cytosol)
   Genes: WP_089270293.1

11. L methionine S oxide reductase  H2O2
   Hydrogen peroxide + L-Methionine → H2O + L Methionine S oxide  (cytosol)
   Genes: WP_089269568.1

12. L methionine S oxide reductase  trdrd, EC 1.8.4.13, 1.8.4.14
   Reduced thioredoxin + L Methionine S oxide → H2O + L-Methionine + Oxidized thioredoxin  (cytosol)
   Genes: WP_089269568.1

Genes: WP_089270564.1, WP_089270996.1, WP_089272202.1, WP_089268666.1, WP_089269455.1, WP_089268667.1, WP_089270293.1, WP_089269568.1, WP_089271647.1, WP_089269635.1

Subsystem: Amino acids and related molecules